Transport, Inner Membrane in Jannaschia helgolandensis DSM 14858
Subsystem of EMBL GEMs Jannaschia helgolandensis DSM 14858, a genome-scale metabolic model of Jannaschia helgolandensis DSM 14858. It holds 96 reactions and 51 genes.
The model file names no subsystems; reactions are grouped by the subsystem or pathway that their identifiers have in BiGG, VMH, KEGG or MetaCyc, so a group may be only a fragment of its pathway.

reaction | equation | compartment | EC | gene rule | PMID
2AGPE120tipp: 2-Acyl-sn-glycero-3-phosphoethanolamine (n-C12:0) transporter via facilitated diffusion (periplasm) | 2-Acyl-sn-glycero-3-phosphoethanolamine (n-C12:0) [periplasm] => 2-Acyl-sn-glycero-3-phosphoethanolamine (n-C12:0) [cytosol] | several | - | - | -
2AGPE140tipp: 2-Acyl-sn-glycero-3-phosphoethanolamine (n-C14:0) transporter via facilitated diffusion (periplasm) | 2-Acyl-sn-glycero-3-phosphoethanolamine (n-C14:0) [periplasm] => 2-Acyl-sn-glycero-3-phosphoethanolamine (n-C14:0) [cytosol] | several | - | - | -
2AGPE141tipp: 2-Acyl-sn-glycero-3-phosphoethanolamine (n-C14:1) transporter via facilitated diffusion (periplasm) | 2-Acyl-sn-glycero-3-phosphoethanolamine (n-C14:1) [periplasm] => 2-Acyl-sn-glycero-3-phosphoethanolamine (n-C14:1) [cytosol] | several | - | - | -
2AGPE161tipp: 2-Acyl-sn-glycero-3-phosphoethanolamine (n-C16:1) transporter via facilitated diffusion (periplasm) | 2-Acyl-sn-glycero-3-phosphoethanolamine (n-C16:1) [periplasm] => 2-Acyl-sn-glycero-3-phosphoethanolamine (n-C16:1) [cytosol] | several | - | - | -
2AGPE181tipp: 2-Acyl-sn-glycero-3-phosphoethanolamine (n-C18:1) transporter via facilitated diffusion (periplasm) | 2-Acyl-sn-glycero-3-phosphoethanolamine (n-C18:1) [periplasm] => 2-Acyl-sn-glycero-3-phosphoethanolamine (n-C18:1) [cytosol] | several | - | - | -
2DHGLCNkt_tpp: 2DHGLCNkt tpp | H+ [periplasm] + 2-Dehydro-D-gluconate [periplasm] => H+ [cytosol] + 2-Dehydro-D-gluconate [cytosol] | several | - | - | -
4HBALDt2pp: 4-hydroxybenzoaldehyde transport in via proton symport  (periplasm) | H+ [periplasm] + 4-Hydroxybenzaldehyde [periplasm] => H+ [cytosol] + 4-Hydroxybenzaldehyde [cytosol] | several | - | - | -
4HOXPACt2pp: 4 hydroxyphenylacetate transport in via proton symport periplasm | H+ [periplasm] + 4-Hydroxyphenylacetate [periplasm] => H+ [cytosol] + 4-Hydroxyphenylacetate [cytosol] | several | - | BMY38_RS15660 | -
ADEt2rpp: Adenine transport via proton symport (reversible) (periplasm) | Adenine [periplasm] + H+ [periplasm] <=> Adenine [cytosol] + H+ [cytosol] | several | - | BMY38_RS10880 | -
ALAALAabcpp: D-alanyl-D-alanine (DalaDala) transport via ABC system (periplasm) | ATP [cytosol] + H2O [cytosol] + D-Alanyl-D-alanine [periplasm] => ADP [cytosol] + D-Alanyl-D-alanine [cytosol] + H+ [cytosol] + Phosphate [cytosol] | several | - | (BMY38_RS00745 and BMY38_RS09595 and BMY38_RS13860 and BMY38_RS13865 and BMY38_RS13875) or (BMY38_RS03060 and BMY38_RS09595 and BMY38_RS13860 and BMY38_RS13865 and BMY38_RS13875) | -
ASPabcpp: L-aspartate transport via ABC system (periplasm) | ATP [cytosol] + H2O [cytosol] + L-Aspartate [periplasm] => ADP [cytosol] + L-Aspartate [cytosol] + H+ [cytosol] + Phosphate [cytosol] | several | 3.6.3.21 | (BMY38_RS13930 and BMY38_RS13935 and BMY38_RS13940 and BMY38_RS13945) or (BMY38_RS15325 and BMY38_RS15330 and BMY38_RS15335 and BMY38_RS15340) | -
BUTSO3abcpp: Butanesulfonate transport via ABC system (periplasm) | ATP [cytosol] + H2O [cytosol] + Butanesulfonate [periplasm] => ADP [cytosol] + Butanesulfonate [cytosol] + H+ [cytosol] + Phosphate [cytosol] | several | - | BMY38_RS07620 and BMY38_RS07625 and BMY38_RS07630 | -
BZALCt2pp: Benzyl alcohol transport in via proton symport (periplasm) | H+ [periplasm] + Benzyl alcohol [periplasm] => H+ [cytosol] + Benzyl alcohol [cytosol] | several | - | - | -
CA2abcpp: Calcium transport via ABC system (periplasm) | ATP [cytosol] + H2O [cytosol] + Calcium [periplasm] => ADP [cytosol] + Calcium [cytosol] + H+ [cytosol] + Phosphate [cytosol] | several | 3.6.3.8 | BMY38_RS12870 | -
CGLYabcpp: L-Cysteinylglycine (Cys-Gly) transport via ABC system (periplasm) | ATP [cytosol] + H2O [cytosol] + Cys-Gly [periplasm] => ADP [cytosol] + Cys-Gly [cytosol] + H+ [cytosol] + Phosphate [cytosol] | several | - | (BMY38_RS00745 and BMY38_RS09595 and BMY38_RS13860 and BMY38_RS13865 and BMY38_RS13875) or (BMY38_RS03060 and BMY38_RS09595 and BMY38_RS13860 and BMY38_RS13865 and BMY38_RS13875) | -
CHLt2pp: Choline transport via proton symport (periplasm) | Choline [periplasm] + H+ [periplasm] => Choline [cytosol] + H+ [cytosol] | several | - | BMY38_RS00165 | -
CO2tpp: CO2 transporter via diffusion (periplasm) | CO2 [periplasm] <=> CO2 [cytosol] | several | - | none (spontaneous) | -
DALAt2pp: D-alanine transport in via proton symport (periplasm) | D-Alanine [periplasm] + H+ [periplasm] => D-Alanine [cytosol] + H+ [cytosol] | several | - | - | -
DARBt3ipp: D-arabinose transport via proton antiport (periplasm) | H+ [periplasm] + D Arabinose [cytosol] => H+ [cytosol] + D Arabinose [periplasm] | several | - | WP_092763264.1 | -
DXYLUDtpp: 1-deoxy-d-xyluose transport | H+ [periplasm] + 1-deoxy-D-xylulose [periplasm] => 1-deoxy-D-xylulose [cytosol] + H+ [cytosol] | several | - | - | -
FACOAL40It2pp: Fatty-acid--CoA ligase (isobutanoate transport via vectoral Co-A coupling) | ATP [cytosol] + CoA [cytosol] + H+ [periplasm] + Isobutyrate [periplasm] => AMP [cytosol] + H+ [cytosol] + Diphosphate [cytosol] + Isobutyryl-CoA [cytosol] | several | - | - | -
FEENTER2tpp: Enterochelin transport2 via ABC system periplasm | ATP [cytosol] + Enterochelin [cytosol] + H2O [cytosol] => ADP [cytosol] + H+ [cytosol] + Phosphate [cytosol] + Enterochelin [periplasm] | several | - | BMY38_RS00595 | -
FOAMtrpp: Formamide transport | Formamide [cytosol] <=> Formamide [periplasm] | several | - | - | -
G3PEabcpp: Sn-glycerol-3-phosphoethanolamine transport via ABC system (periplasm) | ATP [cytosol] + H2O [cytosol] + Sn-Glycero-3-phosphoethanolamine [periplasm] => ADP [cytosol] + Sn-Glycero-3-phosphoethanolamine [cytosol] + H+ [cytosol] + Phosphate [cytosol] | several | - | - | -
GALabcpp: D-galactose transport via ABC system (periplasm) | ATP [cytosol] + H2O [cytosol] + D-Galactose [periplasm] => ADP [cytosol] + D-Galactose [cytosol] + H+ [cytosol] + Phosphate [cytosol] | several | 3.6.3.17 | (BMY38_RS00030 and WP_092760197.1 and BMY38_RS17550) or (BMY38_RS00915 and BMY38_RS17550 and BMY38_RS17555) or (WP_092760197.1 and BMY38_RS17550 and BMY38_RS17555) | -
GALURt2rpp: D-galacturonate transport via proton symport, reversible (periplasm) | D-Galacturonate [periplasm] + H+ [periplasm] <=> D-Galacturonate [cytosol] + H+ [cytosol] | several | - | - | -
GLCabcpp: D-glucose transport via ABC system (periplasm) | ATP [cytosol] + H2O [cytosol] + D-Glucose [periplasm] => ADP [cytosol] + D-Glucose [cytosol] + H+ [cytosol] + Phosphate [cytosol] | several | 3.6.3.17 | (BMY38_RS00030 and WP_092760197.1 and BMY38_RS17550) or (BMY38_RS00915 and BMY38_RS17550 and BMY38_RS17555) or (WP_092760197.1 and BMY38_RS17550 and BMY38_RS17555) | -
GLUabcpp: L-glutamate transport via ABC system (periplasm) | ATP [cytosol] + H2O [cytosol] + L-Glutamate [periplasm] => ADP [cytosol] + L-Glutamate [cytosol] + H+ [cytosol] + Phosphate [cytosol] | several | 3.6.3.21 | (BMY38_RS13930 and BMY38_RS13935 and BMY38_RS13940 and BMY38_RS13945) or (BMY38_RS15325 and BMY38_RS15330 and BMY38_RS15335 and BMY38_RS15340) | -
GLYBabcpp: Glycine betaine transport via ABC system (periplasm) | ATP [cytosol] + H2O [cytosol] + Glycine betaine [periplasm] => ADP [cytosol] + Glycine betaine [cytosol] + H+ [cytosol] + Phosphate [cytosol] | several | - | choW and choV and WP_092761135.1 | -
GLYC3Pt6pp: Glycerol-3-phosphate : phosphate antiporter (periplasm) | Phosphate [cytosol] + Glycerol 3-phosphate [periplasm] => Glycerol 3-phosphate [cytosol] + Phosphate [periplasm] | several | - | - | -
GLYCtpp: Glycerol transport via channel (periplasm) | Glycerol [cytosol] <=> Glycerol [periplasm] | several | - | none (spontaneous) | -
GTHRDabcpp: Reduced glutathione via ABC system (periplasm) | ATP [cytosol] + H2O [cytosol] + Reduced glutathione [periplasm] => ADP [cytosol] + Reduced glutathione [cytosol] + H+ [cytosol] + Phosphate [cytosol] | several | - | BMY38_RS12085 and BMY38_RS12095 and BMY38_RS13860 and BMY38_RS13865 | -
GUAt2pp: Guanine transport in via proton symport (periplasm) | Guanine [periplasm] + H+ [periplasm] => Guanine [cytosol] + H+ [cytosol] | several | - | BMY38_RS10880 | -
H2Otpp: H2O transport via diffusion (periplasm) | H2O [periplasm] <=> H2O [cytosol] | several | - | none (spontaneous) | -
H2St1pp: H2s transport (periplasm) | Hydrogen sulfide [cytosol] => Hydrogen sulfide [periplasm] | several | - | none (spontaneous) | -
HISabcpp: L-histidine transport via ABC system (periplasm) | ATP [cytosol] + H2O [cytosol] + L-Histidine [periplasm] => ADP [cytosol] + H+ [cytosol] + L-Histidine [cytosol] + Phosphate [cytosol] | several | 3.6.3.21 | BMY38_RS15325 and BMY38_RS15330 and BMY38_RS15335 and BMY38_RS15340 | -
ILEabcpp: L-isoleucine transport via ABC system (periplasm) | ATP [cytosol] + H2O [cytosol] + L-Isoleucine [periplasm] => ADP [cytosol] + H+ [cytosol] + L-Isoleucine [cytosol] + Phosphate [cytosol] | several | - | BMY38_RS15325 and BMY38_RS15330 and BMY38_RS15335 and BMY38_RS15340 | -
K2L4Aabcpp: KDO(2)-lipid IV A transport via ABC system (periplasm) | ATP [cytosol] + H2O [cytosol] + KDO(2)-lipid IV(A) [cytosol] => ADP [cytosol] + H+ [cytosol] + Phosphate [cytosol] + KDO(2)-lipid IV(A) [periplasm] | several | - | BMY38_RS01385 or BMY38_RS14700 | -
LEUabcpp: L-leucine transport via ABC system (periplasm) | ATP [cytosol] + H2O [cytosol] + L-Leucine [periplasm] => ADP [cytosol] + H+ [cytosol] + L-Leucine [cytosol] + Phosphate [cytosol] | several | - | (BMY38_RS03660 and BMY38_RS03655 and uvrA and BMY38_RS14780) or (BMY38_RS15325 and BMY38_RS15330 and BMY38_RS15335 and BMY38_RS15340) | -
LYSt3pp: L-lysine transport out via proton antiport (cytoplasm to periplasm) | L-Lysine [cytosol] + H+ [periplasm] => H+ [cytosol] + L-Lysine [periplasm] | several | - | BMY38_RS12270 | -
MEOHtrpp: Methanol reversible transport via diffusion (periplasm) | Methanol [periplasm] <=> Methanol [cytosol] | several | - | none (spontaneous) | -
METabcpp: L-methionine transport via ABC system (periplasm) | ATP [cytosol] + H2O [cytosol] + L-Methionine [periplasm] => ADP [cytosol] + H+ [cytosol] + L-Methionine [cytosol] + Phosphate [cytosol] | several | - | (phnE and BMY38_RS16370) or (BMY38_RS15325 and BMY38_RS15330 and BMY38_RS15335 and BMY38_RS15340) | -
MNt2pp: Manganese (Mn+2) transport in via proton symport (periplasm) | H+ [periplasm] + Mn2+ [periplasm] => H+ [cytosol] + Mn2+ [cytosol] | several | - | BMY38_RS10045 | -
MSO3abcpp: Methanesulfonate transport via ABC system (periplasm) | ATP [cytosol] + H2O [cytosol] + Methanesulfonate [periplasm] => ADP [cytosol] + H+ [cytosol] + Methanesulfonate [cytosol] + Phosphate [cytosol] | several | - | BMY38_RS07620 and BMY38_RS07625 and BMY38_RS07630 | -
OXFOt4pp: Oxalate:Formate antiporter (periplasm) | Formate [cytosol] + Oxalate [periplasm] <=> Oxalate [cytosol] + Formate [periplasm] | several | - | - | -
PA120abcpp: Phosphatidate transport via ABC system (n-C12:0, periplasm) | ATP [cytosol] + H2O [cytosol] + 1,2-didodecanoyl-sn-glycerol 3-phosphate [cytosol] => ADP [cytosol] + H+ [cytosol] + Phosphate [cytosol] + 1,2-didodecanoyl-sn-glycerol 3-phosphate [periplasm] | several | - | BMY38_RS01385 or BMY38_RS14700 | -
PA140abcpp: Phosphatidate transport via ABC system (n-C14:0, periplasm) | ATP [cytosol] + H2O [cytosol] + 1,2-ditetradecanoyl-sn-glycerol 3-phosphate [cytosol] => ADP [cytosol] + H+ [cytosol] + Phosphate [cytosol] + 1,2-ditetradecanoyl-sn-glycerol 3-phosphate [periplasm] | several | - | BMY38_RS01385 or BMY38_RS14700 | -
PA141abcpp: Phosphatidate transport via ABC system (n-C14:1, periplasm) | ATP [cytosol] + H2O [cytosol] + 1,2-ditetradec-7-enoyl-sn-glycerol 3-phosphate [cytosol] => ADP [cytosol] + H+ [cytosol] + Phosphate [cytosol] + 1,2-ditetradec-7-enoyl-sn-glycerol 3-phosphate [periplasm] | several | - | BMY38_RS01385 or BMY38_RS14700 | -
PA160abcpp: Phosphatidate transport via ABC system (n-C16:0, periplasm) | ATP [cytosol] + H2O [cytosol] + 1,2-dihexadecanoyl-sn-glycerol 3-phosphate [cytosol] => ADP [cytosol] + H+ [cytosol] + Phosphate [cytosol] + 1,2-dihexadecanoyl-sn-glycerol 3-phosphate [periplasm] | several | - | BMY38_RS01385 or BMY38_RS14700 | -
PA161abcpp: Phosphatidate transport via ABC system (n-C16:1, periplasm) | ATP [cytosol] + H2O [cytosol] + 1,2-dihexadec-9-enoyl-sn-glycerol 3-phosphate [cytosol] => ADP [cytosol] + H+ [cytosol] + Phosphate [cytosol] + 1,2-dihexadec-9-enoyl-sn-glycerol 3-phosphate [periplasm] | several | - | BMY38_RS01385 or BMY38_RS14700 | -
PA180abcpp: Phosphatidate transport via ABC system (n-C18:0, periplasm) | ATP [cytosol] + H2O [cytosol] + 1,2-dioctadecanoyl-sn-glycerol 3-phosphate [cytosol] => ADP [cytosol] + H+ [cytosol] + Phosphate [cytosol] + 1,2-dioctadecanoyl-sn-glycerol 3-phosphate [periplasm] | several | - | BMY38_RS01385 or BMY38_RS14700 | -
PA181abcpp: Phosphatidate transport via ABC system (n-C18:1, periplasm) | ATP [cytosol] + H2O [cytosol] + 1,2-dioctadec-11-enoyl-sn-glycerol 3-phosphate [cytosol] => ADP [cytosol] + H+ [cytosol] + Phosphate [cytosol] + 1,2-dioctadec-11-enoyl-sn-glycerol 3-phosphate [periplasm] | several | - | BMY38_RS01385 or BMY38_RS14700 | -
PACt3: Phenylacetic acid transport via sodium symport MSF | Sodium [periplasm] + Phenylacetic acid [periplasm] <=> Sodium [cytosol] + Phenylacetic acid [cytosol] | several | - | - | -
PE120abcpp: Phosphatidylethanolamine transport via ABC system (n-C12:0, periplasm) | ATP [cytosol] + H2O [cytosol] + Phosphatidylethanolamine (didodecanoyl, n-C12:0) [cytosol] => ADP [cytosol] + H+ [cytosol] + Phosphate [cytosol] + Phosphatidylethanolamine (didodecanoyl, n-C12:0) [periplasm] | several | - | BMY38_RS01385 or BMY38_RS14700 | -
PE140abcpp: Phosphatidylethanolamine transport via ABC system (n-C14:0, periplasm) | ATP [cytosol] + H2O [cytosol] + Phosphatidylethanolamine (ditetradecanoyl, n-C14:0) [cytosol] => ADP [cytosol] + H+ [cytosol] + Phosphate [cytosol] + Phosphatidylethanolamine (ditetradecanoyl, n-C14:0) [periplasm] | several | - | BMY38_RS01385 or BMY38_RS14700 | -
PE141abcpp: Phosphatidylethanolamine transport via ABC system (n-C14:1, periplasm) | ATP [cytosol] + H2O [cytosol] + Phosphatidylethanolamine (ditetradec-7-enoyl, n-C14:1) [cytosol] => ADP [cytosol] + H+ [cytosol] + Phosphate [cytosol] + Phosphatidylethanolamine (ditetradec-7-enoyl, n-C14:1) [periplasm] | several | - | BMY38_RS01385 or BMY38_RS14700 | -
PE160abcpp: Phosphatidylethanolamine transport via ABC system (n-C16:0, periplasm) | ATP [cytosol] + H2O [cytosol] + Phosphatidylethanolamine (dihexadecanoyl, n-C16:0) [cytosol] => ADP [cytosol] + H+ [cytosol] + Phosphate [cytosol] + Phosphatidylethanolamine (dihexadecanoyl, n-C16:0) [periplasm] | several | - | BMY38_RS01385 or BMY38_RS14700 | -
PE161abcpp: Phosphatidylethanolamine transport via ABC system (n-C16:1, periplasm) | ATP [cytosol] + H2O [cytosol] + Phosphatidylethanolamine (dihexadec-9enoyl, n-C16:1) [cytosol] => ADP [cytosol] + H+ [cytosol] + Phosphate [cytosol] + Phosphatidylethanolamine (dihexadec-9enoyl, n-C16:1) [periplasm] | several | - | BMY38_RS01385 or BMY38_RS14700 | -
PE180abcpp: Phosphatidylethanolamine transport via ABC system (n-C18:0, periplasm) | ATP [cytosol] + H2O [cytosol] + Phosphatidylethanolamine (dioctadecanoyl, n-C18:0) [cytosol] => ADP [cytosol] + H+ [cytosol] + Phosphate [cytosol] + Phosphatidylethanolamine (dioctadecanoyl, n-C18:0) [periplasm] | several | - | BMY38_RS01385 or BMY38_RS14700 | -
PE181abcpp: Phosphatidylethanolamine transport via ABC system (n-C18:1, periplasm) | ATP [cytosol] + H2O [cytosol] + Phosphatidylethanolamine (dioctadec-11-enoyl, n-C18:1) [cytosol] => ADP [cytosol] + H+ [cytosol] + Phosphate [cytosol] + Phosphatidylethanolamine (dioctadec-11-enoyl, n-C18:1) [periplasm] | several | - | BMY38_RS01385 or BMY38_RS14700 | -
PG120abcpp: Phosphatidylglycerol transport via ABC system (n-C12:0, periplasm) | ATP [cytosol] + H2O [cytosol] + Phosphatidylglycerol (didodecanoyl, n-C12:0) [cytosol] => ADP [cytosol] + H+ [cytosol] + Phosphate [cytosol] + Phosphatidylglycerol (didodecanoyl, n-C12:0) [periplasm] | several | - | BMY38_RS01385 or BMY38_RS14700 | -
PG140abcpp: Phosphatidylglycerol transport via ABC system (n-C14:0, periplasm) | ATP [cytosol] + H2O [cytosol] + Phosphatidylglycerol (ditetradecanoyl, n-C14:0) [cytosol] => ADP [cytosol] + H+ [cytosol] + Phosphate [cytosol] + Phosphatidylglycerol (ditetradecanoyl, n-C14:0) [periplasm] | several | - | BMY38_RS01385 or BMY38_RS14700 | -
PG141abcpp: Phosphatidylglycerol transport via ABC system (n-C14:1, periplasm) | ATP [cytosol] + H2O [cytosol] + Phosphatidylglycerol (ditetradec-7-enoyl, n-C14:1) [cytosol] => ADP [cytosol] + H+ [cytosol] + Phosphate [cytosol] + Phosphatidylglycerol (ditetradec-7-enoyl, n-C14:1) [periplasm] | several | - | BMY38_RS01385 or BMY38_RS14700 | -
PG160abcpp: Phosphatidylglycerol transport via ABC system (n-C16:0, periplasm) | ATP [cytosol] + H2O [cytosol] + Phosphatidylglycerol (dihexadecanoyl, n-C16:0) [cytosol] => ADP [cytosol] + H+ [cytosol] + Phosphate [cytosol] + Phosphatidylglycerol (dihexadecanoyl, n-C16:0) [periplasm] | several | - | BMY38_RS01385 or BMY38_RS14700 | -
PG161abcpp: Phosphatidylglycerol transport via ABC system (n-C16:1, periplasm) | ATP [cytosol] + H2O [cytosol] + Phosphatidylglycerol (dihexadec-9-enoyl, n-C16:1) [cytosol] => ADP [cytosol] + H+ [cytosol] + Phosphate [cytosol] + Phosphatidylglycerol (dihexadec-9-enoyl, n-C16:1) [periplasm] | several | - | BMY38_RS01385 or BMY38_RS14700 | -
PG180abcpp: Phosphatidylglycerol transport via ABC system (n-C18:0, periplasm) | ATP [cytosol] + H2O [cytosol] + Phosphatidylglycerol (dioctadecanoyl, n-C18:0) [cytosol] => ADP [cytosol] + H+ [cytosol] + Phosphate [cytosol] + Phosphatidylglycerol (dioctadecanoyl, n-C18:0) [periplasm] | several | - | BMY38_RS01385 or BMY38_RS14700 | -
PG181abcpp: Phosphatidylglycerol transport via ABC system (n-C18:1, periplasm) | ATP [cytosol] + H2O [cytosol] + Phosphatidylglycerol (dioctadec-11-enoyl, n-C18:1) [cytosol] => ADP [cytosol] + H+ [cytosol] + Phosphate [cytosol] + Phosphatidylglycerol (dioctadec-11-enoyl, n-C18:1) [periplasm] | several | - | BMY38_RS01385 or BMY38_RS14700 | -
PGP120abcpp: Phosphatidylglycerophosphate transport via ABC system (n-C12:0, periplasm) | ATP [cytosol] + H2O [cytosol] + Phosphatidylglycerophosphate (didodecanoyl, n-C12:0) [cytosol] => ADP [cytosol] + H+ [cytosol] + Phosphate [cytosol] + Phosphatidylglycerophosphate (didodecanoyl, n-C12:0) [periplasm] | several | - | BMY38_RS01385 or BMY38_RS14700 | -
PGP140abcpp: Phosphatidylglycerophosphate transport via ABC system (n-C14:0, periplasm) | ATP [cytosol] + H2O [cytosol] + Phosphatidylglycerophosphate (ditetradecanoyl, n-C14:0) [cytosol] => ADP [cytosol] + H+ [cytosol] + Phosphate [cytosol] + Phosphatidylglycerophosphate (ditetradecanoyl, n-C14:0) [periplasm] | several | - | BMY38_RS01385 or BMY38_RS14700 | -
PGP141abcpp: Phosphatidylglycerophosphate transport via ABC system (n-C14:1, periplasm) | ATP [cytosol] + H2O [cytosol] + Phosphatidylglycerophosphate (ditetradec-7-enoyl, n-C14:1) [cytosol] => ADP [cytosol] + H+ [cytosol] + Phosphate [cytosol] + Phosphatidylglycerophosphate (ditetradec-7-enoyl, n-C14:1) [periplasm] | several | - | BMY38_RS01385 or BMY38_RS14700 | -
PGP160abcpp: Phosphatidylglycerophosphate transport via ABC system (n-C16:0, periplasm) | ATP [cytosol] + H2O [cytosol] + Phosphatidylglycerophosphate (dihexadecanoyl, n-C16:0) [cytosol] => ADP [cytosol] + H+ [cytosol] + Phosphate [cytosol] + Phosphatidylglycerophosphate (dihexadecanoyl, n-C16:0) [periplasm] | several | - | BMY38_RS01385 or BMY38_RS14700 | -
PGP161abcpp: Phosphatidylglycerophosphate transport via ABC system (n-C16:1, periplasm) | ATP [cytosol] + H2O [cytosol] + Phosphatidylglycerophosphate (dihexadec-9-enoyl, n-C16:1) [cytosol] => ADP [cytosol] + H+ [cytosol] + Phosphate [cytosol] + Phosphatidylglycerophosphate (dihexadec-9-enoyl, n-C16:1) [periplasm] | several | - | BMY38_RS01385 or BMY38_RS14700 | -
PGP180abcpp: Phosphatidylglycerophosphate transport via ABC system (n-C18:0, periplasm) | ATP [cytosol] + H2O [cytosol] + Phosphatidylglycerophosphate (dioctadecanoyl, n-C18:0) [cytosol] => ADP [cytosol] + H+ [cytosol] + Phosphate [cytosol] + Phosphatidylglycerophosphate (dioctadecanoyl, n-C18:0) [periplasm] | several | - | BMY38_RS01385 or BMY38_RS14700 | -
PGP181abcpp: Phosphatidylglycerophosphate transport via ABC system (n-C18:1, periplasm) | ATP [cytosol] + H2O [cytosol] + Phosphatidylglycerophosphate (dioctadec-11-enoyl, n-C18:1) [cytosol] => ADP [cytosol] + H+ [cytosol] + Phosphate [cytosol] + Phosphatidylglycerophosphate (dioctadec-11-enoyl, n-C18:1) [periplasm] | several | - | BMY38_RS01385 or BMY38_RS14700 | -
PNTOt4pp: Pantothenate sodium symporter (periplasm) | Sodium [periplasm] + (R)-Pantothenate [periplasm] => Sodium [cytosol] + (R)-Pantothenate [cytosol] | several | - | - | -
PPAt4pp: Na+/Propionate symporter (periplasm) | Sodium [periplasm] + Propionate (n-C3:0) [periplasm] => Sodium [cytosol] + Propionate (n-C3:0) [cytosol] | several | - | - | -
PROabcpp: L-proline transport via ABC system (periplasm) | ATP [cytosol] + H2O [cytosol] + L-Proline [periplasm] => ADP [cytosol] + H+ [cytosol] + Phosphate [cytosol] + L-Proline [cytosol] | several | - | (choW and choV and WP_092761135.1) or (BMY38_RS15325 and BMY38_RS15330 and BMY38_RS15335 and BMY38_RS15340) | -
PROGLYabcpp: L-Prolinylglycine (Pro-Gly) transport via ABC system (periplasm) | ATP [cytosol] + H2O [cytosol] + L-Prolinylglycine [periplasm] => ADP [cytosol] + H+ [cytosol] + Phosphate [cytosol] + L-Prolinylglycine [cytosol] | several | - | (BMY38_RS00745 and BMY38_RS09595 and BMY38_RS13860 and BMY38_RS13865 and BMY38_RS13875) or (BMY38_RS03060 and BMY38_RS09595 and BMY38_RS13860 and BMY38_RS13865 and BMY38_RS13875) | -
PTRCabcpp: Putrescine transport via ABC system (periplasm) | ATP [cytosol] + H2O [cytosol] + Putrescine [periplasm] => ADP [cytosol] + H+ [cytosol] + Phosphate [cytosol] + Putrescine [cytosol] | several | 3.6.3.31 | BMY38_RS08370 or (BMY38_RS08370 and BMY38_RS08375 and BMY38_RS08380 and BMY38_RS08385) | -
RIBabcpp: D-ribose transport via ABC system (periplasm) | ATP [cytosol] + H2O [cytosol] + D-Ribose [periplasm] => ADP [cytosol] + H+ [cytosol] + Phosphate [cytosol] + D-Ribose [cytosol] | several | 3.6.3.17 | BMY38_RS09080 | -
SALCHS4abcpp: Salmochelin S4 transport via ABC system periplasm | ATP [cytosol] + H2O [cytosol] + Salmochelin-S4 [cytosol] => ADP [cytosol] + H+ [cytosol] + Phosphate [cytosol] + Salmochelin-S4 [periplasm] | several | - | BMY38_RS00595 | -
TAURabcpp: Taurine transport via ABC system (periplasm) | ATP [cytosol] + H2O [cytosol] + Taurine [periplasm] => ADP [cytosol] + H+ [cytosol] + Phosphate [cytosol] + Taurine [cytosol] | several | 3.6.3.36 | BMY38_RS07620 and BMY38_RS07625 and BMY38_RS07630 | -
UHBZ1t_pp: UHBZ1t LPAREN pp RPAREN | H+ [periplasm] + 4-Hydroxybenzoate [periplasm] <=> 4-Hydroxybenzoate [cytosol] + H+ [cytosol] | several | - | - | -
UREAtpp: Urea transport via facilitate diffusion (periplasm) | Urea [periplasm] <=> Urea [cytosol] | several | - | - | -
VALabcpp: L-valine transport via ABC system (periplasm) | ATP [cytosol] + H2O [cytosol] + L-Valine [periplasm] => ADP [cytosol] + H+ [cytosol] + Phosphate [cytosol] + L-Valine [cytosol] | several | - | BMY38_RS15325 and BMY38_RS15330 and BMY38_RS15335 and BMY38_RS15340 | -
VNLNpp: Vanillinproton symport transport | H+ [periplasm] + Vanillin [periplasm] <=> H+ [cytosol] + Vanillin [cytosol] | several | - | BMY38_RS01895 | -
XANt2pp: Xanthine transport in via proton symport (periplasm) | H+ [periplasm] + Xanthine [periplasm] => H+ [cytosol] + Xanthine [cytosol] | several | - | BMY38_RS10880 | -
XANtpp: Xanthine reversible transport (periplasm) | Xanthine [periplasm] <=> Xanthine [cytosol] | several | - | - | -
ARGabcpp: L-arginine transport via ABC system (periplasm) | ATP [cytosol] + H2O [cytosol] + L-Arginine [periplasm] => ADP [cytosol] + L-Arginine [cytosol] + H+ [cytosol] + Phosphate [cytosol] | several | 3.6.3.21 | BMY38_RS15325 and BMY38_RS15330 and BMY38_RS15335 and BMY38_RS15340 | -
ARGt3pp: L-arginine transport out via proton antiport (cytoplasm to periplasm) | L-Arginine [cytosol] + H+ [periplasm] => H+ [cytosol] + L-Arginine [periplasm] | several | - | BMY38_RS12270 | -
CYSabcpp: L-cysteine uptake via ABC system (periplasm) | ATP [cytosol] + H2O [cytosol] + L-Cysteine [periplasm] => ADP [cytosol] + L-Cysteine [cytosol] + H+ [cytosol] + Phosphate [cytosol] | several | 3.6.3.21 | - | -
CYStpp: L-cysteine export via facilitated transport | L-Cysteine [cytosol] => L-Cysteine [periplasm] | several | - | BMY38_RS14265 | -
SPMDabcpp: Spermidine transport via ABC system (periplasm) | ATP [cytosol] + H2O [cytosol] + Spermidine [periplasm] => ADP [cytosol] + H+ [cytosol] + Phosphate [cytosol] + Spermidine [cytosol] | several | 3.6.3.31 | BMY38_RS08370 and BMY38_RS08375 and BMY38_RS08380 and BMY38_RS08385 | -
SPMDt3pp: Spermidine transport out via proton antiport (periplasm) | Spermidine [cytosol] + H+ [periplasm] => H+ [cytosol] + Spermidine [periplasm] | several | - | - | -
THRt2pp: L-threonine efflux transport via proton antiport (periplasm) | L-Threonine [cytosol] + H+ [periplasm] => H+ [cytosol] + L-Threonine [periplasm] | several | - | WP_092763376.1 | -
THRt2rpp: L-threonine reversible transport via proton symport (periplasm) | H+ [periplasm] + L-Threonine [periplasm] <=> H+ [cytosol] + L-Threonine [cytosol] | several | - | - | -

Genes: BMY38_RS15660, BMY38_RS10880, BMY38_RS00745, BMY38_RS09595, BMY38_RS13860, BMY38_RS13865, BMY38_RS13875, BMY38_RS03060, BMY38_RS15325, BMY38_RS15330, BMY38_RS15335, BMY38_RS15340, BMY38_RS12270, BMY38_RS13930, BMY38_RS13935, BMY38_RS13940, BMY38_RS13945, BMY38_RS07620, BMY38_RS07625, BMY38_RS07630, BMY38_RS12870, BMY38_RS00165, BMY38_RS14265, WP_092763264.1, BMY38_RS00595, BMY38_RS00030, WP_092760197.1, BMY38_RS17550, BMY38_RS00915, BMY38_RS17555, choW, choV, WP_092761135.1, BMY38_RS12085, BMY38_RS12095, BMY38_RS01385, BMY38_RS14700, BMY38_RS03660, BMY38_RS03655, uvrA, BMY38_RS14780, phnE, BMY38_RS16370, BMY38_RS10045, BMY38_RS08370, BMY38_RS08375, BMY38_RS08380, BMY38_RS08385, BMY38_RS09080, WP_092763376.1, BMY38_RS01895